Pathway: Starch and sucrose metabolism - Equus asinus (ass)
KEGG pathway eai00500
Organism: Equus asinus (ass) (Eukaryotes > Animals > Mammals > Perissodactyla)
Genes are placed on KEGG's reference pathway by orthology. The organism may not use every step.
Class: Metabolism > Carbohydrate metabolism

## Glycogen biosynthesis, glucose-1P => glycogen/starch (module M00854, complete in this genome)
1. D-Glucose 1-phosphate => UDP-glucose. UTP + D-Glucose 1-phosphate <=> Diphosphate + UDP-glucose (R00289, EC 2.7.7.9). Catalysed by UTP--glucose-1-phosphate uridylyltransferase: UGP2 (106828369).
2. UDP-glucose => Amylose. UDP-glucose + Amylose <=> UDP + Amylose (R00292, EC 2.4.1.11). Catalysed by glycogen synthase: GYS2 (106825573), GYS1 (106838266); glycogenin: GYG2 (106821913), GYG1 (106829422).
3. From the substrate of step 1: D-Glucose 1-phosphate => ADP-glucose. Reaction R00948. No gene is listed for this step.
4. ADP-glucose => Amylose. Reaction R02421. No gene is listed for this step.
5. Amylose <=> Starch (R02110, EC 2.4.1.18). Catalysed by 1,4-alpha-glucan branching enzyme: GBE1 (106848009).

## Glycogen degradation, glycogen => glucose-6P (module M00855, complete in this genome)
1. Starch => D-Glucose 1-phosphate. Starch + Orthophosphate <=> Amylose + D-Glucose 1-phosphate (R02111, EC 2.4.1.1). Catalysed by glycogen phosphorylase: PYGB (106827396), PYGM (106833616), PYGL (106839496); glycogen debranching enzyme: AGL (106837787).
2. D-Glucose 1-phosphate <=> D-Glucose 6-phosphate (R08639, EC 5.4.2.2). Catalysed by phosphoglucomutase: PGM1 (106840151).

## Further reactions
D-Glucose => D-Glucose 6-phosphate. ATP + D-Glucose <=> ADP + D-Glucose 6-phosphate (R00299, EC 2.7.1.1, 2.7.1.2). Catalysed by hexokinase: HK3 (106821924), HK2 (106835132), HKDC1 (106845014), HK1 (106845016); glucokinase: GCK (106822865).
D-Glucose 6-phosphate => D-Glucose. D-Glucose 6-phosphate + H2O <=> D-Glucose + Orthophosphate (R00303, EC 3.1.3.9). Catalysed by glucose-6-phosphatase: G6PC1 (106826526), G6PC3 (106836447), G6PC2 (106843713).
alpha,alpha-Trehalose => D-Glucose. alpha,alpha-Trehalose + H2O <=> 2 D-Glucose (R00010, EC 3.2.1.28). Catalysed by alpha,alpha-trehalase: 106840334.
D-Glucose 6-phosphate <=> D-Fructose 6-phosphate (R00771, EC 5.3.1.9). Catalysed by glucose-6-phosphate isomerase: GPI (106829195).
D-Glucose 1-phosphate => alpha-D-Glucose 1,6-bisphosphate. 3-Phospho-D-glyceroyl phosphate + D-Glucose 1-phosphate <=> 3-Phospho-D-glycerate + alpha-D-Glucose 1,6-bisphosphate (R01660, EC 2.7.1.106). Catalysed by glucose-1,6-bisphosphate synthase: PGM2L1 (106831688).
Cellobiose => D-Glucose. Cellobiose + H2O <=> 2 D-Glucose (R00306, EC 3.2.1.21). Catalysed by beta-glucosidase: 106829631.
Cellodextrin => Cellobiose + D-Glucose. Cellodextrin + (n-2) H2O <=> (n-2) D-Glucose + Cellobiose (R02887, EC 3.2.1.21). Catalysed by beta-glucosidase: 106829631.
Starch => D-Glucose. Starch + H2O <=> D-Glucose + Starch (R01790, EC 3.2.1.3). Catalysed by maltase-glucoamylase: MGAM2 (106842570), MGAM (106842605).
Starch <=> Dextrin + Maltose (R02112, EC 3.2.1.1). Catalysed by alpha-amylase: 106828097.
Maltose => D-Glucose. Maltose + H2O <=> 2 D-Glucose (R00028, EC 3.2.1.20). Catalysed by maltase-glucoamylase: MGAM2, MGAM; lysosomal alpha-glucosidase: GAA (106845535); neutral alpha-glucosidase C: GANC (106841337).
Dextrin => D-Glucose. Dextrin + H2O <=> D-Glucose + Dextrin (R01791, EC 3.2.1.10, 3.2.1.3). Catalysed by sucrase-isomaltase: SI (106842405); maltase-glucoamylase: MGAM2, MGAM.
Maltodextrin => Maltose. Maltodextrin + H2O <=> Maltose (R11262, EC 3.2.1.1). Catalysed by alpha-amylase: 106828097.
UDP-glucose => D-Glucose 1-phosphate. UDP-glucose + H2O <=> UMP + D-Glucose 1-phosphate (R00287, EC 3.6.1.9). Catalysed by ectonucleotide pyrophosphatase/phosphodiesterase family member 1/3: ENPP1 (106823308), ENPP3 (106835388), LOC106835758 (106835758).
Sucrose => D-Glucose + D-Fructose. Sucrose + H2O <=> D-Fructose + D-Glucose (R00801, EC 3.2.1.10, 3.2.1.20, 3.2.1.48). Catalysed by sucrase-isomaltase: SI; maltase-glucoamylase: MGAM2, MGAM; lysosomal alpha-glucosidase: GAA; neutral alpha-glucosidase C: GANC.
D-Fructose => D-Fructose 6-phosphate. ATP + D-Fructose <=> ADP + D-Fructose 6-phosphate (R00760, EC 2.7.1.1). Catalysed by hexokinase: HK3, HK2, HKDC1, HK1.
Isomaltose => D-Glucose. Isomaltose + H2O <=> alpha-D-Glucose + D-Glucose (R01718, EC 3.2.1.10). Catalysed by sucrase-isomaltase: SI.
beta-D-Glucoside => D-Glucose. beta-D-Glucoside + H2O <=> D-Glucose + ROH (R03527, EC 3.2.1.21). Catalysed by beta-glucosidase: 106829631.

## Other genes on the map
PGM2 (106842676): phosphoglucomutase-2 [K15779; EC 5.4.2.2, 5.4.2.7]

## Modules complete in this genome
Glycogen degradation, glycogen => glucose-6P (M00855)
Glycogen biosynthesis, glucose-1P => glycogen/starch (M00854)
